Wybutosine-tRNA(Phe) biosynthesis in Yamadazyma tenuis ATCC 10573

Class: tRNA modification. Proteins placed by automatic annotation (unreviewed entries).

Member: tRNA 4-demethylwyosine synthase (AdoMet-dependent) (EC 4.1.3.44). Genes: CANTEDRAFT_125538 (G3BAG0)
  N(1)-methylguanosine(37) in tRNA(Phe) + pyruvate + S-adenosyl-L-methionine = 4-demethylwyosine(37) in tRNA(Phe) + 5'-deoxyadenosine + L-methionine + CO2 + H2O [RHEA:36347]
Member: tRNA(Phe) (4-demethylwyosine(37)-C(7)) aminocarboxypropyltransferase (EC 2.5.1.114). Genes: CANTEDRAFT_126976 (G3BBX2)
  4-demethylwyosine(37) in tRNA(Phe) + S-adenosyl-L-methionine = 4-demethyl-7-[(3S)-3-amino-3-carboxypropyl]wyosine(37) in tRNA(Phe) + S-methyl-5'-thioadenosine + H(+) [RHEA:36355]
Member: tRNA(Phe) [7-(3-amino-3-carboxypropyl)wyosine(37)-O]-methyltransferase (EC 2.1.1.290); tRNA(Phe) {7-[3-amino-3-(methoxycarbonyl)propyl]wyosine(37)-N}-methoxycarbonyltransferase (EC 2.3.1.231). Genes: CANTEDRAFT_130488 (G3B3H3)
  7-[(3S)-3-amino-3-carboxypropyl]wyosine(37) in tRNA(Phe) + S-adenosyl-L-methionine = 7-[(3S)-(3-amino-3-methoxycarbonyl)propyl]wyosine(37) in tRNA(Phe) + S-adenosyl-L-homocysteine [RHEA:36903]
  7-[(3S)-(3-amino-3-methoxycarbonyl)propyl]wyosine(37) in tRNA(Phe) + S-adenosyl-L-methionine + CO2 = wybutosine(37) in tRNA(Phe) + S-adenosyl-L-homocysteine + 2 H(+) [RHEA:37119]
